EMBL GEMs Geodermatophilus soli DSM 45843: Lysine metabolism
Organism: Geodermatophilus soli DSM 45843
6 reactions and 6 genes.
The model file names no subsystems; reactions are grouped by the subsystem or pathway that their identifiers have in BiGG, VMH, KEGG or MetaCyc, so a group may be only a fragment of its pathway.

1. Lysine oxygenase (LYSMO), EC 1.13.12.2
   L-Lysine + O2 → CO2 + H+ + H2O + 5-Aminopentanamide  (cytosol)

2. APENTAMAH, EC 3.5.1.30
   H2O + 5-Aminopentanamide → 5-Aminopentanoate + Ammonia  (cytosol)
   Genes: WP_091247509.1

3. 5-aminopentanoate:2-oxoglutarate aminotransferase (APTNAT), EC 2.6.1.48
   2-Oxoglutarate + 5-Aminopentanoate ⇌ L-Glutamate + 5-Oxopentanoate  (cytosol)
   Genes: WP_091240885.1

4. Glutarate-semialdehyde:NAD+ oxidoreductase (OXPTNDH), EC 1.2.1.20
   H2O + Nicotinamide adenine dinucleotide + 5-Oxopentanoate → 2 H+ + Nicotinamide adenine dinucleotide - reduced + Glutarate  (cytosol)
   Genes: WP_055766945.1 or WP_091241704.1 or WP_091242335.1 or WP_091246389.1

5. Glutaryl-CoA synthetase (GLCOAS), EC 6.2.1.6
   ATP + Coenzyme A + Glutarate → ADP + Phosphate + Glutaryl-CoA  (cytosol)

6. Glutaryl-CoA dehydrogenase (citosol) (GLUTCOADHc), EC 1.3.99.7
   Flavin adenine dinucleotide oxidized + H+ + Glutaryl-CoA → Crotonoyl-CoA + CO2 + Flavin adenine dinucleotide reduced  (cytosol)